A KEGG organism pathway
Organism: Telopea speciosissima (New South Wales waratah) (Eukaryotes > Plants > Eudicots > Protea family)
The steps and any description are KEGG's general ones. This genome's genes are matched to them by orthology.

[Genes]
- 122643183: ABC transporter [K05643]
- 122664445: ABC transporter
- 122664454: ABC transporter
- 122639444: ABC transporter
- 122641166: ABC transporter
- 122644813: ABC transporter
- 122645903: ABC transporter
- 122651338: ABC transporter
- 122651404: ABC transporter
- 122651470: ABC transporter
- 122654185: ABC transporter
- 122654749: ABC transporter
- 122658827: ABC transporter
- 122661524: ABC transporter
- 122664729: ABC transporter
- 122664863: ABC transporter
- 122666653: putative ABC transporter
- 122669000: ABC transporter
- 122671456: ABC transporter
- 122671741: ABC transporter
- 122651984: ABC transporter [K05662]
- 122656414: ABC transporter [K05674]

Name of this pathway: ABC transporters - Telopea speciosissima (New South Wales waratah)
KEGG pathway tss02010
Class: Environmental Information Processing > Membrane transport
